Selenocysteinyl-tRNA(Sec) biosynthesis in Haloplanus aerogenes

Class: Aminoacyl-tRNA biosynthesis. Proteins placed by automatic annotation (unreviewed entries).

Sub-pathway: L-seryl-tRNA(Sec) from L-serine and tRNA(Sec)
Step 1 of 1: serine--tRNA ligase (EC 6.1.1.11). Genes: serS (DU502_01605, A0A3G8QQY6)
  tRNA(Ser) + L-serine + ATP = L-seryl-tRNA(Ser) + AMP + diphosphate + H(+) [RHEA:12292]
  tRNA(Sec) + L-serine + ATP = L-seryl-tRNA(Sec) + AMP + diphosphate + H(+) [RHEA:42580]
